L-proline degradation into L-glutamate in Pseudomonas fulva 12-X

Class: Amino-acid degradation. Proteins placed by automatic annotation (unreviewed entries).

Sub-pathway: L-glutamate from L-proline
Step 2 of 2: L-glutamate gamma-semialdehyde dehydrogenase (EC 1.2.1.88); proline dehydrogenase (EC 1.5.5.2). Genes: Psefu_1551 (F6AGY9)
  L-glutamate 5-semialdehyde + NAD(+) + H2O = L-glutamate + NADH + 2 H(+) [RHEA:30235]
  L-proline + a quinone = (S)-1-pyrroline-5-carboxylate + a quinol + H(+) [RHEA:23784]
